L-proline biosynthesis in Burkholderia seminalis

Class: Amino-acid biosynthesis. Proteins placed by automatic annotation (unreviewed entries).

Sub-pathway: L-glutamate 5-semialdehyde from L-glutamate
Step 2 of 2: glutamate-5-semialdehyde dehydrogenase (EC 1.2.1.41). Genes: proA (DT99_003205, A0A8A8D3J1)
  L-glutamate 5-semialdehyde + phosphate + NADP(+) = L-glutamyl 5-phosphate + NADPH + H(+) [RHEA:19541]

Sub-pathway: L-proline from L-glutamate 5-semialdehyde
Step 1 of 1: pyrroline-5-carboxylate reductase (EC 1.5.1.2). Genes: proC (DT99_032325, A0A8A8DHP6)
  L-proline + NADP(+) = (S)-1-pyrroline-5-carboxylate + NADPH + 2 H(+) [RHEA:14109]
  L-proline + NAD(+) = (S)-1-pyrroline-5-carboxylate + NADH + 2 H(+) [RHEA:14105]
